Glycosylphosphatidylinositol-anchor biosynthesis in Dryobates pubescens

Class: Glycolipid biosynthesis. Proteins placed by automatic annotation (unreviewed entries).

Other members. Genes: N307_03535 (A0A093G525), N307_03204 (A0A093GBN6), N307_15501 (A0A093GFP3), N307_05697 (A0A093GHX1), N307_07334 (A0A093GJQ7), N307_07390 (A0A093GJU9), N307_06838 (A0A093GL62), N307_01965 (A0A093GMS8), N307_03701 (A0A093GWZ0), N307_12405 (A0A093GZR6), N307_14737 (A0A093H6U0), N307_10638 (A0A093I8G0), N307_04139 (A0A093IDS4)
